phaeogem Undaria pinnatifida: diphthamide biosynthesis II (eukaryotes)
Organism: Undaria pinnatifida
4 reactions and 12 genes.

- S-adenosyl-L-methionine + an L-histidine-[translation elongation factor 2] -> a 2-[(3S)-3-amino-3-carboxypropyl]-L-histidine-[translation elongation factor 2] + S-methyl-5'-thioadenosine + H+ in the cytosol. 2-(3-amino-3-carboxypropyl)histidine synthase, encoded by (UNPIN0622CG0010) or (UNPIN0002CG0030) or (UNPIN0017CG0030) or (UNPIN0362CG0100) or (UNPIN0276CG0160) or (UNPIN0049CG0370) or (UNPIN0325CG0100) or (UNPIN0325CG0080).
- 4 S-adenosyl-L-methionine + a 2-[(3S)-3-amino-3-carboxypropyl]-L-histidine-[translation elongation factor 2] -> 3 H+ + a diphthine methyl ester-[translation elongation factor 2] + 4 S-adenosyl-L-homocysteine in the cytosol. RXN-15775, encoded by UNPIN1009CG0080.
- a diphthine methyl ester-[translation elongation factor 2] + H2O -> a diphthine-[translation elongation factor 2] + methanol + H+ in the cytosol. RXN-15776, encoded by UNPIN1915CG0020 and UNPIN0859CG0060.
- a diphthine-[translation elongation factor 2] + ammonium + ATP -> H+ + a diphthamide-[translation elongation factor 2] + AMP + diphosphate in the cytosol. diphthamide synthase, encoded by UNPIN0169CG0090.